Pathway: Glutathione metabolism - Staphylococcus chromogenes
KEGG pathway schr00480
Organism: Staphylococcus chromogenes (Prokaryotes > Bacteria > Bacilli > Staphylococcus)
Derived from the reference map by orthology, which does not show that the pathway is active here.
Class: Metabolism > Metabolism of other amino acids

## Reactions
5-Oxoproline => L-Glutamate. ATP + 5-Oxoproline + 2 H2O <=> ADP + Orthophosphate + L-Glutamate (R00251, EC 3.5.2.9). Catalysed by 5-oxoprolinase (ATP-hydrolysing) subunit A: DWB92_06055; 5-oxoprolinase (ATP-hydrolysing) subunit C: DWB92_10290.
NADPH + Glutathione disulfide => NADP+ + Glutathione. 2 Glutathione + NADP+ <=> Glutathione disulfide + NADPH + H+ (R00115, EC 1.8.1.7). Catalysed by glutathione reductase (NADPH): DWB92_11760.
Glutathione => Glutathione disulfide. Hydrogen peroxide + 2 Glutathione <=> Glutathione disulfide + 2 H2O (R00274, EC 1.11.1.9). Catalysed by glutathione peroxidase: DWB92_07320.
Glutathione => Cys-Gly + L-Glutamate. Glutathione + H2O <=> Cys-Gly + L-Glutamate (R00494, EC 3.4.19.13). Catalysed by gamma-glutamyltranspeptidase / glutathione hydrolase: DWB92_01305.
Cys-Gly => Glycine + L-Cysteine. Cys-Gly + H2O <=> L-Cysteine + Glycine (R00899, EC 3.4.11.1). Catalysed by leucyl aminopeptidase: DWB92_09330.
Glutathione + L-Amino acid => (5-L-Glutamyl)-L-amino acid + Cys-Gly. Glutathione + L-Amino acid <=> Cys-Gly + (5-L-Glutamyl)-L-amino acid (R01262, EC 2.3.2.2). Catalysed by gamma-glutamyltranspeptidase / glutathione hydrolase: DWB92_01305.
R-S-Glutathione => R-S-Cysteinylglycine + L-Glutamate. R-S-Glutathione + H2O <=> R-S-Cysteinylglycine + L-Glutamate (R03916, EC 2.3.2.2). Catalysed by gamma-glutamyltranspeptidase / glutathione hydrolase: DWB92_01305.
R-S-Cysteinylglycine => S-Substituted L-cysteine + Glycine. R-S-Cysteinylglycine + H2O <=> S-Substituted L-cysteine + Glycine (R04951, EC 3.4.11.1). Catalysed by leucyl aminopeptidase: DWB92_09330.
NADP+ => NADPH. Isocitrate + NADP+ <=> 2-Oxoglutarate + CO2 + NADPH + H+ (R00267, EC 1.1.1.42). Catalysed by isocitrate dehydrogenase: DWB92_05670.
NADP+ => NADPH. beta-D-Glucose 6-phosphate + NADP+ <=> D-Glucono-1,5-lactone 6-phosphate + NADPH + H+ (R02736, EC 1.1.1.363, 1.1.1.49). Catalysed by glucose-6-phosphate 1-dehydrogenase: DWB92_06555.
